Unassigned in Bacillus velezensis AS433
Subsystem of AGORA2 Bacillus velezensis AS433, a genome-scale metabolic model of Bacillus velezensis AS433, version 2.01. It holds 6 reactions and 5 genes.

1. Oxaloacetate Decarboxylase (OAADC), EC 1.1.1.38, 1.1.1.40, 4.1.1.-, 4.1.1.3
   H+ + Oxaloacetate => CO2 + Pyruvate  (cytosol)
   Genes: Bacillus_velezensis_AS433__.RAST.CDS.2319

2. Propanoate:CoA ligase (AMP-forming) irreversible (r0318i)
   ATP + H+ + Propionate => Propinol adenylate + Diphosphate  (cytosol)
   Genes: Bacillus_velezensis_AS433__.RAST.CDS.2867

3. Propinol Adenylate:Coa Ligase (AMP-Forming) Ec:6.2.1.17 Ec:6.2.1.1 (r0220)
   Propinol adenylate + CoA <=> AMP + H+ + Propanoyl-CoA  (cytosol)
   Genes: Bacillus_velezensis_AS433__.RAST.CDS.2867

4. ATP:(R)-Glycerate 3-Phosphotransferase Ec:2.7.1.31 (r0339)
   ATP + D-glycerate => 3-Phospho-D-glycerate + ADP + H+  (cytosol)
   Genes: Bacillus_velezensis_AS433__.RAST.CDS.14 or Bacillus_velezensis_AS433__.RAST.CDS.2151

5. Isocitrate:NADP+ Oxidoreductase (Decarboxylating) Ec:1.1.1.42 (r0422)
   Isocitrate + NADP+ <=> oxalatosuccinate(3-) + H+ + NADPH  (cytosol)
   Genes: Bacillus_velezensis_AS433__.RAST.CDS.2800

6. Oxalosuccinate:NADP+ Oxidoreductase (Decarboxylating) Ec:1.1.1.42 (r0082)
   oxalatosuccinate(3-) + H+ => 2-Oxoglutarate + CO2  (cytosol)
   Genes: Bacillus_velezensis_AS433__.RAST.CDS.2800

Genes: Bacillus_velezensis_AS433__.RAST.CDS.2319, Bacillus_velezensis_AS433__.RAST.CDS.2800, Bacillus_velezensis_AS433__.RAST.CDS.2867, Bacillus_velezensis_AS433__.RAST.CDS.14, Bacillus_velezensis_AS433__.RAST.CDS.2151